Protein processing in endoplasmic reticulum - Sinomonas atrocyanea
KEGG pathway satk04141
Organism: Sinomonas atrocyanea (Prokaryotes > Bacteria > Actinomycetota > Sinomonas)
Projected from a reference pathway through KEGG orthologs, so not all of it need apply to this organism.
Class: Genetic Information Processing > Folding, sorting and degradation

[Genes]
  SA2016_3596: ATPase AAA [K13525]
  SA2016_0590: Molecular chaperone (Small heat shock protein) [K13993]
  SA2016_2012: heat-shock protein Hsp20 [K13993]
  SA2016_2822: 18 kDa antigen 1 [K13993]
